Glycine and Serine Metabolism in Orrella dioscoreae
Subsystem of EMBL GEMs Orrella dioscoreae, a genome-scale metabolic model of Orrella dioscoreae. It holds 9 reactions and 20 genes.
The model file names no subsystems; reactions are grouped by the subsystem or pathway that their identifiers have in BiGG, VMH, KEGG or MetaCyc, so a group may be only a fragment of its pathway.

1. D-serine dehydrogenase
   Nicotinamide adenine dinucleotide phosphate + D-Serine <-> 2-Aminomalonate semialdehyde + H+ + Nicotinamide adenine dinucleotide phosphate - reduced  (cytosol)
   Genes: WP_067755038.1

2. L-serine dehydrogenase, EC 1.1.1.276
   Nicotinamide adenine dinucleotide phosphate + L-Serine <-> 2-Aminomalonate semialdehyde + H+ + Nicotinamide adenine dinucleotide phosphate - reduced  (cytosol)
   Genes: WP_067755038.1 or WP_067759135.1

3. Phosphoglycerate dehydrogenase, EC 1.1.1.95
   3-Phospho-D-glycerate + Nicotinamide adenine dinucleotide -> 3-Phosphohydroxypyruvate + H+ + Nicotinamide adenine dinucleotide - reduced  (cytosol)
   Genes: WP_067748826.1 or WP_067749781.1 or WP_067752924.1 or WP_067754044.1 or WP_067755101.1 or WP_067756008.1 or WP_067756519.1 or WP_082985353.1

4. Phosphoserine transaminase, EC 2.6.1.52
   3-Phosphohydroxypyruvate + L-Glutamate -> 2-Oxoglutarate + O-Phospho-L-serine  (cytosol)
   Genes: WP_067759651.1

5. Phosphoserine phosphatase (L-serine), EC 3.1.3.3
   H2O + O-Phospho-L-serine -> Phosphate + L-Serine  (cytosol)
   Genes: WP_067755310.1 or WP_067759014.1 or WP_082985112.1

6. Glycine hydroxymethyltransferase, reversible, EC 2.1.2.1
   L-Serine + 5,6,7,8-Tetrahydrofolate <-> Glycine + H2O + 5,10-Methylenetetrahydrofolate  (cytosol)
   Genes: WP_067749605.1

7. Glycine C-acetyltransferase, EC 2.3.1.37
   Acetyl-CoA + Glycine <-> L-2-Amino-3-oxobutanoate + Coenzyme A  (cytosol)
   Genes: WP_067749863.1

8. L-serine deaminase, EC 4.3.1.19
   L-Serine -> Ammonium + Pyruvate  (cytosol)
   Genes: WP_067752226.1 or WP_067756432.1 or WP_067757042.1

9. D-serine deaminase, EC 4.3.1.18
   D-Serine -> Ammonium + Pyruvate  (cytosol)
   Genes: WP_067750732.1

Genes: WP_067755038.1, WP_067749605.1, WP_067749863.1, WP_067759135.1, WP_067748826.1, WP_067749781.1, WP_067752924.1, WP_067754044.1, WP_067755101.1, WP_067756008.1, WP_067756519.1, WP_082985353.1, WP_067759651.1, WP_067755310.1, WP_067759014.1, WP_082985112.1, WP_067750732.1, WP_067752226.1, WP_067756432.1, WP_067757042.1